Organism: Aegilops tauschii
Source: MapMan bin assignment (PLAZA 5.0)

Genes assigned to this bin (1):
- AET5Gv20277600

MapMan bin: Vesicle trafficking > exocytic trafficking > Exocyst complex > component SEC10
Identifier: 22.5.1.6
Parent bin: Vesicle trafficking > exocytic trafficking > Exocyst complex
